Organism: Saccharobesus litoralis CCB-QB4, genome GCF_003063625.1 (Gammaproteobacteria); 4 of 4 orthologous groups of one pathway present.

- SerA, Phosphoglycerate dehydrogenase (COG0111; EC 1.1.1.95): C2869_RS11280 (WP_108603036.1, 408 aa), C2869_RS14185 (WP_108603565.1, 389 aa), C2869_RS17325 (WP_108604139.1, 381 aa)
  (2R)-3-phosphoglycerate + NAD(+) = 3-phosphooxypyruvate + NADH + H(+)
- SerC, Phosphoserine aminotransferase (COG1932; EC 2.6.1.52): C2869_RS05615 (WP_108602021.1, 361 aa), C2869_RS14180 (WP_108603564.1, 371 aa)
  (1) O-phospho-L-serine + 2-oxoglutarate = 3-phosphooxypyruvate + L-glutamate. (2) 4-(phosphooxy)-L-threonine + 2-oxoglutarate = (R)-3-hydroxy-2-oxo-4-phosphooxybutanoate + L-glutamate
- SerB, Phosphoserine phosphatase (COG0560; EC 3.1.3.3): C2869_RS01915 (WP_108601353.1, 434 aa), C2869_RS07170 (WP_228710795.1, 338 aa), C2869_RS08365 (WP_108602501.1, 303 aa)
  (1) O-phospho-L-serine + H2O = L-serine + phosphate. (2) O-phospho-D-serine + H2O = D-serine + phosphate
- GlyA, Glycine/serine hydroxymethyltransferase (COG0112; EC 2.1.2.1): C2869_RS00290 (WP_108601050.1, 418 aa)
  (6R)-5,10-methylene-5,6,7,8-tetrahydrofolate + glycine + H2O = (6S)-5,6,7,8-tetrahydrofolate + L-serine

Pathway or system: Serine biosynthesis.
